Organism: Marchantia polymorpha
Source: MapMan bin assignment (PLAZA 5.0)

Genes assigned to this bin (1):
- Mapoly0118s0026

MapMan bin: Amino acid metabolism > degradation > lysine > piperideine-6-carboxylate dehydrogenase
Identifier: 4.2.4.2
Parent bin: Amino acid metabolism > degradation > lysine
